Organism: Stenotrophomonas ginsengisoli. Proteins placed by automatic annotation (unreviewed entries).

Sub-pathway: AMP from ADP
Step 1 of 1: adenylate kinase (EC 2.7.4.3). Genes: adk (ABB30_03405, A0A0R0DJV9)
  AMP + ATP = 2 ADP [RHEA:12973]

Sub-pathway: AMP from adenine
Step 1 of 1: adenine phosphoribosyltransferase (EC 2.4.2.7). Genes: apt (ABB30_05205, A0A0R0DIG4)
  AMP + diphosphate = 5-phospho-alpha-D-ribose 1-diphosphate + adenine [RHEA:16609]

Pathway: AMP biosynthesis via salvage pathway (purine metabolism) in Stenotrophomonas ginsengisoli.
